Cellular respiration > oxidative phosphorylation > ATP synthase complex > peripheral MF1 subcomplex > subunit alpha
Cardamine hirsuta, MapMan bin assignment (PLAZA 5.0)

Identifier: 2.4.6.2.1
Parent bin: Cellular respiration > oxidative phosphorylation > ATP synthase complex > peripheral MF1 subcomplex

Genes assigned to this bin (1):
- CARHR283420
